# Predicted complex GSE1-RCOR1
Organism: Homo sapiens
Complex Portal accession: CPX-12789

Components:
GSE1 (Genetic suppressor element 1, UniProt Q14687)
RCOR1 (REST corepressor 1, UniProt Q9UKL0)

hu.MAP: huMAP3_08865.1
Evidence: machine learning method evidence used in automatic assertion (ECO:0008004)